Isoprenoid biosynthesis in Methylobacterium nodulans ORS 2060

Genome GCF_000022085.1 (Alphaproteobacteria); 12 of 18 orthologous groups present.

- GlpA, Glycerol-3-phosphate dehydrogenase (COG0578; EC 1.1.5.3): MNOD_RS05985 (WP_015927937.1, 515 aa), MNOD_RS39530 (WP_012631210.1, 506 aa)
- GpsA, Glycerol-3-phosphate dehydrogenase (COG0240; EC 1.1.1.94): MNOD_RS21025 (WP_015930971.1, 330 aa)
- GldA, Glycerol dehydrogenase (COG0371; EC 1.1.1.6): MNOD_RS26770 (WP_015932103.1, 364 aa)
- PksG, 3-hydroxy-3-methylglutaryl CoA synthase (COG3425; EC 2.3.3.10): MNOD_RS40585 (WP_012631415.1, 396 aa)
- LldD, Isopentenyl-diphosphate delta-isomerase (COG1304; EC 5.3.3.2): MNOD_RS34990 (WP_043749969.1, 391 aa)
- Dxr, 1-deoxy-D-xylulose 5-phosphate reductoisomerase (COG0743; EC 1.1.1.267): MNOD_RS07385 (WP_015928220.1, 387 aa)
- IspA, Geranylgeranyl pyrophosphate synthase (COG0142; EC 2.5.1.10): MNOD_RS20600 (WP_015930890.1, 345 aa), MNOD_RS34975 (WP_015933684.1, 337 aa)
- IspD, 2-C-methyl-D-erythritol 4-phosphate cytidylyltransferase (COG1211; EC 2.7.7.60): MNOD_RS30840 (WP_015932878.1, 409 aa)
- IspE, 4-diphosphocytidyl-2-C-methyl-D-erythritol 2-phosphate synthase (COG1947; EC 2.7.1.148): MNOD_RS20605 (WP_043749144.1, 293 aa)
- IspF, 2-C-methyl-D-erythritol 2,4-cyclodiphosphate synthase (COG0245; EC 4.6.1.12): MNOD_RS30840 (WP_015932878.1, 409 aa)
- IspG, 4-hydroxy-3-methylbut-2-enyl diphosphate synthase IspG/GcpE (COG0821; EC 1.17.7.1;EC 1.17.7.3): MNOD_RS25345 (WP_015931810.1, 428 aa)
- IspH, 4-Hydroxy-3-methylbut-2-enyl diphosphate reductase IspH (COG0761; EC 1.17.7.4): MNOD_RS33825 (WP_043752846.1, 308 aa), MNOD_RS34345 (WP_015933560.1, 333 aa)
Not found in this genome: DAK1 (COG2376), HMG1 (COG1257), ERG12 (COG1577), ERG8 (COG3890), MVD1 (COG3407), Idi (COG1443)
